FMN biosynthesis in Mycobacterium haemophilum

Class: Cofactor biosynthesis. Proteins placed by automatic annotation (unreviewed entries).

Sub-pathway: FMN from riboflavin (ATP route)
Step 1 of 1: riboflavin kinase (EC 2.7.1.26); FAD synthase (EC 2.7.7.2). Genes: ABH38_14295 (A0A0I9U158)
  riboflavin + ATP = FMN + ADP + H(+) [RHEA:14357]
  FMN + ATP + H(+) = FAD + diphosphate [RHEA:17237]
